Pathway: C-type lectin receptor signaling pathway - Larus michahellis (yellow-legged gull)
KEGG pathway lmic04625
Organism: Larus michahellis (yellow-legged gull) (Eukaryotes > Animals > Birds > other Neoaves)
Derived from the reference map by orthology, which does not show that the pathway is active here.
Only part of this genome's gene assignments is listed here.
Class: Organismal Systems > Immune system

## Interactions and regulation (reference wiring, genes placed by orthology)
* Key: -> activation, -| inhibition, => induced expression, =| repressed expression, --- binding, -+- dissociation, ..> indirect effect, -/- lost interaction, ... state change.
* LSP1 -> HRAS group (HRAS, KRAS, NRAS, MRAS, RRAS2) (phosphorylation, indirect effect)
* HRAS group -> RAF1
* RAF1 -> RELA (phosphorylation)
* RELA => IL12A/IL12B/141743841 [IL12B]; 141733292 [IL1B]
* Calcium cation -> CALM3 group (CALM3, CALM2, CALM1, CALML4, 141737664 [CALM])
* CALM3 group -> PPP3CC group (PPP3CC, PPP3CA, PPP3CB, PPP3R1)
* PPP3CC group -> NFATC1/NFATC2/NFATC3 (dephosphorylation)
* 141735325 [PYCARD] -> 141746517 [CASP1]
* NFATC1/NFATC2/NFATC3 => IL10; EGR2; PTGS2
* D-Mannose -> 141734852 [CLEC4L_M]
* 141734852 [CLEC4L_M] --- LSP1
* LSP1 --- ARHGEF12
* LSP1 -> SRC (indirect effect)
* ARHGEF12 -> HRAS group; RHOA
* RHOA -> PAK1 (indirect effect)
* PAK1 -> RAF1 (phosphorylation)
* RAF1 --- KSR1; PLK3
* RELA --- NFKB1
* SRC -> RAF1 (phosphorylation)
* FCER1G --- SYK
* SYK -> CARD9
* CARD9 --- BCL10
* CBLB -| SYK (ubiquitination)
* SYK -> PLCG2
* SYK --- PTPN11/141732052 [PTPN11]
* SYK -> MAP3K14 (phosphorylation, indirect effect)
* PLCG2 -> D-myo-Inositol 1,4,5-trisphosphate; Diacylglycerol
* D-myo-Inositol 1,4,5-trisphosphate -> ITPR1/ITPR2
* MAP3K14 -> CHUK (phosphorylation)
* CHUK -> NFKB2 (phosphorylation)
* PRKCD -> MAPK1
* PRKCD -> CARD9 (phosphorylation)
* MAPK1 -> Hydrogen peroxide/Hydroxyl radical (indirect effect)
* the complex of CARD9 + BCL10 -> the complex of IKBKG + CHUK/IKBKB; MAPK13 group (MAPK13, MAPK14, MAPK11, MAPK12); MAPK10/MAPK8/MAPK9; MAPK1
* MAPK1 -> JUN (phosphorylation)
* MAPK10/MAPK8/MAPK9 -> JUN (phosphorylation)
* MAPK13 group -> JUN (phosphorylation)
* the complex of CARD9 + BCL10 -> CASP8; the complex of IKBKG + CHUK/IKBKB; MAPK13 group; MAPK10/MAPK8/MAPK9; MAPK1
* CASP8 --- 141735325 [PYCARD]
* IKBKG --- CHUK/IKBKB
* JUN => IL12A/IL12B/141743841 [IL12B]
* the complex of NFKB1 + RELA => 141733292 [IL1B]; IL6; IL12A/IL12B/141743841 [IL12B]; IL10; IL23A
* L-Fucose -> 141734852 [CLEC4L_M]
* LSP1 --- CYLD/141739866 [CYLD]
* MAPKAPK2 -> LSP1 (phosphorylation)
* the complex of NFKB1 + RELA => IL6; IL10; IL12A/IL12B/141743841 [IL12B]
* STAT1 --- STAT2
* the complex of NFKB1 + RELA => IL6; IL23A; 141733292 [IL1B]
* the complex of STAT2 + STAT1 => IL17D
* Mycobacterial trehalose dimycolate -> 141737789 [CLEC4E]
* 141737789 [CLEC4E] --- FCER1G
* D-Mannose -> 141737789 [CLEC4E]
* the complex of CARD9 + BCL10 -> the complex of IKBKG + CHUK/IKBKB
* the complex of CARD9 + BCL10 -> PIK3CA group (PIK3CA, PIK3CB, PIK3CD, PIK3R2, PIK3R1, PIK3R3) (indirect effect)
* PIK3CA group -> AKT3/AKT1/141736789 [AKT] (indirect effect)
* AKT3/AKT1/141736789 [AKT] -> MDM2 (phosphorylation)
* MDM2 --- IRF1
* NFKB1 => IL10; 141743171 [CCL17]
* NFKB1 =| IL6; IL12A/IL12B/141743841 [IL12B]; IL23A
* the complex of MDM2 + IRF1 =| IL12A/IL12B/141743841 [IL12B]
* the complex of CARD9 + BCL10 -> the complex of IKBKG + CHUK/IKBKB
* NFKB1 --- RELA
* the complex of NFKB1 + RELA => IL6; IL23A; IL12A/IL12B/141743841 [IL12B]; 141733292 [IL1B]
* NFATC1/NFATC2/NFATC3 => IL17D

## Genes
* PIK3CA (141744440): (RefSeq) phosphatidylinositol 4,5-bisphosphate 3-kinase catalytic subunit alpha isoform [K00922; EC 2.7.1.153]
* PIK3CB (141745454): (RefSeq) phosphatidylinositol 4,5-bisphosphate 3-kinase catalytic subunit beta isoform [K00922; EC 2.7.1.153]
* PIK3CD (141751872): (RefSeq) phosphatidylinositol 4,5-bisphosphate 3-kinase catalytic subunit delta isoform isoform X1 [K00922; EC 2.7.1.153]
* 141746517: caspase-1-like isoform X1 [K01370; EC 3.4.22.36]
* CALM3 (141734954): (RefSeq) calmodulin-3 isoform X1 [K02183]
* 141737664: calmodulin, striated muscle [K02183]
* CALM2 (141740653): (RefSeq) calmodulin-2 [K02183]
* CALM1 (141742668): (RefSeq) calmodulin-1 [K02183]
* CALML4 (141748242): (RefSeq) calmodulin-like protein 4 [K02183]
* NFKB1 (141744130): nuclear factor NF-kappa-B p105 subunit [K02580]
* PIK3R2 (141734196): (RefSeq) phosphatidylinositol 3-kinase regulatory subunit beta [K02649]
* PIK3R1 (141735762): (RefSeq) phosphatidylinositol 3-kinase regulatory subunit alpha isoform X1 [K02649]
* PIK3R3 (141747995): (RefSeq) phosphatidylinositol 3-kinase regulatory subunit gamma isoform X1 [K02649]
* HRAS (141742684): (RefSeq) GTPase HRas [K02833]
* PPP3CC (141733356): serine/threonine-protein phosphatase 2B catalytic subunit [K04348; EC 3.1.3.16]
* PPP3CA (141744147): serine/threonine-protein phosphatase 2B catalytic subunit [K04348; EC 3.1.3.16]
* PPP3CB (141744481): serine/threonine-protein phosphatase 2B catalytic subunit [K04348; EC 3.1.3.16]
* RAF1 (141749475): RAF proto-oncogene serine/threonine-protein kinase [K04366; EC 2.7.11.1]
* MAPK1 (141750547): mitogen-activated protein kinase 1/3 [K04371; EC 2.7.11.24]
* CASP8 (141746665): caspase 8 [K04398; EC 3.4.22.61]
* PAK1 (141737541): (RefSeq) serine/threonine-protein kinase PAK 1 [K04409; EC 2.7.11.1]
* MAPK10 (141744006): mitogen-activated protein kinase 8/9/10 (c-Jun N-terminal kinase) [K04440; EC 2.7.11.24]
* MAPK8 (141744685): mitogen-activated protein kinase 8/9/10 (c-Jun N-terminal kinase) [K04440; EC 2.7.11.24]
* MAPK9 (141749674): mitogen-activated protein kinase 8/9/10 (c-Jun N-terminal kinase) [K04440; EC 2.7.11.24]
* MAPK13 (141733657): p38 MAP kinase [K04441; EC 2.7.11.24]
* MAPK14 (141733658): p38 MAP kinase [K04441; EC 2.7.11.24]
* MAPK11 (141744897): p38 MAP kinase [K04441; EC 2.7.11.24]
* MAPK12 (141745002): p38 MAP kinase [K04441; EC 2.7.11.24]
* MAPKAPK2 (141733633): mitogen-activated protein kinase-activated protein kinase 2 [K04443; EC 2.7.11.1]
* NFATC1 (141739115): nuclear factor of activated T-cells, cytoplasmic 1 [K04446]
* JUN (141747059): transcription factor AP-1 [K04448]
* 141736789: RAC serine/threonine-protein kinase [K04456; EC 2.7.11.1]
* AKT3 (141740762): RAC serine/threonine-protein kinase [K04456; EC 2.7.11.1]
* AKT1 (141742183): RAC serine/threonine-protein kinase [K04456; EC 2.7.11.1]
* MAP3K14 (141732529): mitogen-activated protein kinase kinase kinase 14 [K04466; EC 2.7.11.25]
* CHUK (141745203): inhibitor of nuclear factor kappa-B kinase subunit alpha [K04467; EC 2.7.11.10]
* NFKB2 (141744287): nuclear factor of kappa light polypeptide gene enhancer in B-cells 2 [K04469]
* RHOA (141749308): (RefSeq) transforming protein RhoA [K04513]
* 141733292: interleukin 1 beta [K04519]
* RELA (141735351): transcription factor p65 [K04735]
* ITPR1 (141749538): inositol 1,4,5-triphosphate receptor type 1 [K04958]
* ITPR2 (141743389): inositol 1,4,5-triphosphate receptor type 2 [K04959]
* IL6 (141738825): interleukin 6 [K05405]
* IL12A (141744853): interleukin 12A [K05406]
* 141743841: interleukin 12B [K05425]
* IL12B (141749833): interleukin 12B [K05425]
* IL23A (141733846): interleukin 23 subunit alpha [K05426]
* IL10 (141733638): interleukin 10 [K05443]
* IL17D (141735960): interleukin 17D [K05492]
* SRC (141750243): (RefSeq) proto-oncogene tyrosine-protein kinase Src isoform X1 [K05704; EC 2.7.10.2]
* SYK (141736429): spleen tyrosine kinase [K05855; EC 2.7.10.2]
* PLCG2 (141741786): (RefSeq) 1-phosphatidylinositol 4,5-bisphosphate phosphodiesterase gamma-2 [K05859; EC 3.1.4.11]
* PRKCD (141749313): novel protein kinase C delta type [K06068; EC 2.7.11.13]
* PPP3R1 (141740479): serine/threonine-protein phosphatase 2B regulatory subunit [K06268]
* 141734852: hepatic lectin-like [K06563]
* MDM2 (141737833): (RefSeq) E3 ubiquitin-protein ligase Mdm2 isoform X1 [K06643; EC 2.3.2.27]
* IKBKB (141733359): inhibitor of nuclear factor kappa-B kinase subunit beta [K07209; EC 2.7.11.10]
* IKBKG (141737289): inhibitor of nuclear factor kappa-B kinase subunit gamma [K07210]
* 141732052: tyrosine-protein phosphatase non-receptor type 11 [K07293; EC 3.1.3.48]
* PTPN11 (141750551): tyrosine-protein phosphatase non-receptor type 11 [K07293; EC 3.1.3.48]
* BCL10 (141747228): B-cell CLL/lymphoma 10 [K07368]
* ARHGEF12 (141732433): (RefSeq) rho guanine nucleotide exchange factor 12 isoform X1 [K07532]
* KRAS (141743331): (RefSeq) GTPase KRas isoform X1 [K07827]
* NRAS (141733799): (RefSeq) GTPase NRas isoform X1 [K07828]
* RRAS2 (141742765): Ras-related protein R-Ras2 [K07830]
* MRAS (141746123): Ras-related protein M-Ras [K07831]
* FCER1G (141734685): high affinity immunoglobulin epsilon receptor subunit gamma [K07983]
* 141739866: ubiquitin carboxyl-terminal hydrolase CYLD [K08601; EC 3.4.19.12]
* CYLD (141741917): ubiquitin carboxyl-terminal hydrolase CYLD [K08601; EC 3.4.19.12]
* PLK3 (141747688): polo-like kinase 3 [K08862; EC 2.7.11.21]
* IRF1 (141749695): interferon regulatory factor 1 [K09444]
* 141737789: C-type lectin domain family 4 member E [K10059]
* STAT1 (141746893): signal transducer and activator of transcription 1 [K11220]
* STAT2 (141734030): signal transducer and activator of transcription 2 [K11221]
* PTGS2 (141747776): prostaglandin-endoperoxide synthase 2 [K11987; EC 1.14.99.1]
* EGR2 (141745413): early growth response protein 2 [K12496]
* CARD9 (141751706): caspase recruitment domain-containing protein 9 [K12794]
* 141735325: apoptosis-associated speck-like protein containing a CARD [K12799]
* LSP1 (141742712): lymphocyte-specific protein 1 [K14957]
* KSR1 (141746382): kinase suppressor of Ras 1 [K14958]
* NFATC2 (141750343): nuclear factor of activated T-cells, cytoplasmic 2 [K17332]
* NFATC3 (141741941): nuclear factor of activated T-cells, cytoplasmic 3 [K17333]
* 141743171: C-C motif chemokine 17 [K21083]
* CBLB (141747021): (RefSeq) E3 ubiquitin-protein ligase CBL-B isoform X1 [K22517; EC 2.3.2.27]
